Fatty acid synthesis in Bifidobacterium pullorum LMG 21816
Subsystem of AGORA2 Bifidobacterium pullorum LMG 21816, a genome-scale metabolic model of Bifidobacterium pullorum LMG 21816, version 2.01. It holds 13 reactions and 3 genes.

1. Fatty-Acid- Coenzyme A Ligase (Tetradecanoate), EC 6.2.1.3
   ATP + CoA + tetradecanoate (n-C14:0) => AMP + Diphosphate + Tetradecanoyl-CoA (n-C14:0CoA)  (cytosol)
   Genes: BPULL_RS03550 or BPULL_RS03575 or BPULL_RS06350

2. C160 Fatty Acid Activation, EC 6.2.1.3
   ATP + CoA + Hexadecanoate (n-C16:0) => AMP + Palmitoyl-CoA (n-C16:0CoA) + Diphosphate  (cytosol)
   Genes: BPULL_RS06350 or BPULL_RS03575 or BPULL_RS03550

3. Fatty-Acid- Coenzyme A Ligase (Hexadecenoate)
   ATP + CoA + Hexadecenoate (n-C16:1) <=> AMP + Hexadecenoyl-CoA (n-C16:1CoA) + Diphosphate  (cytosol)
   Genes: BPULL_RS03575 or BPULL_RS03550 or BPULL_RS06350

4. C180 Fatty Acid Activation, EC 6.2.1.3
   ATP + CoA + octadecanoate (n-C18:0) => AMP + Diphosphate + Stearoyl-CoA (n-C18:0CoA)  (cytosol)
   Genes: BPULL_RS03575 or BPULL_RS03550 or BPULL_RS06350

5. C181 Fatty Acid Activation, EC 6.2.1.3
   ATP + CoA + octadecenoate (n-C18:1) => AMP + Octadecenoyl-CoA (n-C18:1CoA) + Diphosphate  (cytosol)
   Genes: BPULL_RS06350 or BPULL_RS03575 or BPULL_RS03550

6. fatty-acid--CoA ligase (ANTEISO15), EC 6.2.1.3
   ATP + CoA + Fatty acid (Anteiso-C15:0) <=> fa4coa,Anteiso-C15:0 CoA Anteisopentadecanoyl-CoA + AMP + Diphosphate  (cytosol)
   Genes: BPULL_RS06350 or BPULL_RS03550 or BPULL_RS03575

7. fatty-acid--CoA ligase (ISO14), EC 6.2.1.3
   ATP + CoA + Fatty acid (Iso-C14:0) <=> AMP + fa1coa,Iso-C14:0 CoA Isotetradecanoyl-CoA + Diphosphate  (cytosol)
   Genes: BPULL_RS03575 or BPULL_RS03550 or BPULL_RS06350

8. fatty-acid--CoA ligase (ISO15), EC 6.2.1.3
   ATP + CoA + Fatty acid (Iso-C15:0) <=> AMP + fa3coa,Iso-C15:0 CoA Isopentadecanoyl-CoA + Diphosphate  (cytosol)
   Genes: BPULL_RS06350 or BPULL_RS03550 or BPULL_RS03575

9. fatty-acid--CoA ligase (ISO16), EC 6.2.1.3
   ATP + CoA + Fatty acid (iso-C16:0) <=> AMP + fa6coa,Iso-C16:0 CoA Isohexadecanoyl-CoA + Diphosphate  (cytosol)
   Genes: BPULL_RS06350 or BPULL_RS03550 or BPULL_RS03575

10. b-ketoacyl synthetase (Iso-C17:0), EC 2.3.1.41
   17 H+ + Isovaleryl-CoA + 6 Malonyl-CoA + 12 NADPH => 6 CO2 + 7 CoA + Fatty acid (Iso-C17:0) + 5 H2O + 12 NADP+  (cytosol)

11. fatty-acid--CoA ligase (ISO17), EC 6.2.1.3
   ATP + CoA + Fatty acid (Iso-C17:0) <=> AMP + fa11coa, Iso-C17:0 CoA Isoheptadecanoyl-CoA + Diphosphate  (cytosol)
   Genes: BPULL_RS03575 or BPULL_RS03550 or BPULL_RS06350

12. b-ketoacyl synthetase (Anteiso-C17:0), EC 2.3.1.41
   2-methylbutanoyl-CoA(4-) + 17 H+ + 6 Malonyl-CoA + 12 NADPH => 6 CO2 + 7 CoA + Fatty acid (Anteiso-C17:0) + 5 H2O + 12 NADP+  (cytosol)

13. fatty-acid--CoA ligase (ANTEISO17), EC 6.2.1.3
   ATP + CoA + Fatty acid (Anteiso-C17:0) <=> fa12coa,Anteiso-C17:0 CoA Anteisoheptadecanoyl-CoA + AMP + Diphosphate  (cytosol)
   Genes: BPULL_RS03575 or BPULL_RS03550 or BPULL_RS06350

Genes: BPULL_RS03550, BPULL_RS03575, BPULL_RS06350